A KEGG organism pathway
Organism: Aeromonas salmonicida subsp. salmonicida A449 (Prokaryotes > Bacteria > other Gammaproteobacteria > Aeromonas)
Projected from a reference pathway through KEGG orthologs, so not all of it need apply to this organism.

Reaction sequence 1 (genes listed for only part of it):
(1) Sulfur-carrier protein => Adenylyl-[sulfur-carrier protein]. Sulfur-carrier protein + ATP <=> Adenylyl-[sulfur-carrier protein] + Diphosphate (R07459, EC 2.7.7.73). Catalysed by sulfur carrier protein ThiS adenylyltransferase: thiF (ASA_3903).
(2) Adenylyl-[sulfur-carrier protein] => Thiocarboxy-[sulfur-carrier protein]. [Enzyme]-S-sulfanylcysteine + Adenylyl-[sulfur-carrier protein] + Reduced acceptor <=> AMP + Thiocarboxy-[sulfur-carrier protein] + [Enzyme]-cysteine + Acceptor (R07461, EC 2.8.1.4). Catalysed by tRNA uracil 4-sulfurtransferase: thiI (ASA_2665).
(3) New starting compound: L-Tyrosine => Iminoglycine. L-Tyrosine + S-Adenosyl-L-methionine + Reduced acceptor <=> Iminoglycine + 4-Cresol + 5'-Deoxyadenosine + L-Methionine + Acceptor (R10246, EC 4.1.99.19). Catalysed by 2-iminoacetate synthase: thiH (ASA_3900).
(4) 1-Deoxy-D-xylulose 5-phosphate + Iminoglycine + Thiocarboxy-[sulfur-carrier protein] => 2-[(2R,5Z)-2-Carboxy-4-methylthiazol-5(2H)-ylidene]ethyl phosphate. 1-Deoxy-D-xylulose 5-phosphate + Iminoglycine + Thiocarboxy-[sulfur-carrier protein] <=> 2-[(2R,5Z)-2-Carboxy-4-methylthiazol-5(2H)-ylidene]ethyl phosphate + Sulfur-carrier protein + 2 H2O (R10247, EC 2.8.1.10). Catalysed by thiazole synthase: thiG (ASA_3901).
(5) 2-[(2R,5Z)-2-Carboxy-4-methylthiazol-5(2H)-ylidene]ethyl phosphate => 2-(2-Carboxy-4-methylthiazol-5-yl)ethyl phosphate. Reaction R09977. No gene is listed for this step.
(6) New starting compound: Aminoimidazole ribotide => 4-Amino-2-methyl-5-(phosphooxymethyl)pyrimidine. Aminoimidazole ribotide + S-Adenosyl-L-methionine <=> 4-Amino-2-methyl-5-(phosphooxymethyl)pyrimidine + 5'-Deoxyadenosine + L-Methionine + Formate + CO (R03472, EC 4.1.99.17). Catalysed by phosphomethylpyrimidine synthase: thiC (ASA_3905).
(7) 4-Amino-2-methyl-5-(phosphooxymethyl)pyrimidine => 4-Amino-5-hydroxymethyl-2-methylpyrimidine diphosphate. ATP + 4-Amino-2-methyl-5-(phosphooxymethyl)pyrimidine <=> ADP + 4-Amino-5-hydroxymethyl-2-methylpyrimidine diphosphate (R04509, EC 2.7.4.7). Catalysed by hydroxymethylpyrimidine kinase / phosphomethylpyrimidine kinase / thiamine-phosphate diphosphorylase: thiE (ASA_3904).
(8) 4-Amino-5-hydroxymethyl-2-methylpyrimidine diphosphate + 2-(2-Carboxy-4-methylthiazol-5-yl)ethyl phosphate => Thiamin monophosphate. 4-Amino-5-hydroxymethyl-2-methylpyrimidine diphosphate + 2-(2-Carboxy-4-methylthiazol-5-yl)ethyl phosphate <=> Thiamin monophosphate + Diphosphate + CO2 (R10712, EC 2.5.1.3). Catalysed by hydroxymethylpyrimidine kinase / phosphomethylpyrimidine kinase / thiamine-phosphate diphosphorylase: thiE.
(9) Thiamin monophosphate => Thiamin diphosphate. ATP + Thiamin monophosphate <=> ADP + Thiamin diphosphate (R00617, EC 2.7.4.16). Catalysed by thiamine-monophosphate kinase: thiL (ASA_0984).

Reaction sequence 2 (genes listed for only part of it):
(1) 5-(2-Hydroxyethyl)-4-methylthiazole => 4-Methyl-5-(2-phosphooxyethyl)thiazole. Reaction R04448. No gene is listed for this step.
(2) New starting compound: 4-Amino-5-hydroxymethyl-2-methylpyrimidine => 4-Amino-2-methyl-5-(phosphooxymethyl)pyrimidine. ATP + 4-Amino-5-hydroxymethyl-2-methylpyrimidine <=> ADP + 4-Amino-2-methyl-5-(phosphooxymethyl)pyrimidine (R03471, EC 2.7.1.49). Catalysed by hydroxymethylpyrimidine kinase / phosphomethylpyrimidine kinase / thiamine-phosphate diphosphorylase: thiE.
(3) 4-Amino-2-methyl-5-(phosphooxymethyl)pyrimidine => 4-Amino-5-hydroxymethyl-2-methylpyrimidine diphosphate. Reaction R04509 (thiE), as in step 7 of reaction sequence 1.
(4) 4-Amino-5-hydroxymethyl-2-methylpyrimidine diphosphate + 4-Methyl-5-(2-phosphooxyethyl)thiazole => Thiamin monophosphate. 4-Amino-5-hydroxymethyl-2-methylpyrimidine diphosphate + 4-Methyl-5-(2-phosphooxyethyl)thiazole <=> Diphosphate + Thiamin monophosphate (R03223, EC 2.5.1.3). Catalysed by hydroxymethylpyrimidine kinase / phosphomethylpyrimidine kinase / thiamine-phosphate diphosphorylase: thiE.

Further reactions:
* Thiamin monophosphate => Thiamine. Thiamin monophosphate + H2O <=> Thiamine + Orthophosphate (R02135, EC 3.1.3.1, 3.1.3.100). Catalysed by alkaline phosphatase: phoA2 (ASA_1538), phoA1 (ASA_1539); ribosome biogenesis GTPase / thiamine phosphate phosphatase: engC (ASA_0857).
* Thiamin diphosphate => Thiamin monophosphate. Thiamin diphosphate + H2O <=> Thiamin monophosphate + Orthophosphate (R00615, EC 3.6.1.-). Catalysed by ribosome biogenesis GTPase / thiamine phosphate phosphatase: engC.
* Thiamin diphosphate => Thiamin triphosphate. Thiamin diphosphate + ADP <=> Thiamin triphosphate + AMP (R11319, EC 2.7.4.3). Catalysed by adenylate kinase: adk (ASA_1827).
* Thiamine => Thiamin monophosphate. ATP + Thiamine <=> ADP + Thiamin monophosphate (R02134, EC 2.7.1.89). Catalysed by thiamine kinase: ASA_1716.
* D-Glyceraldehyde 3-phosphate + Pyruvate => 1-Deoxy-D-xylulose 5-phosphate. Pyruvate + D-Glyceraldehyde 3-phosphate <=> 1-Deoxy-D-xylulose 5-phosphate + CO2 (R05636, EC 2.2.1.7). Catalysed by 1-deoxy-D-xylulose-5-phosphate synthase: dxs (ASA_0990).
* [Enzyme]-cysteine + L-Cysteine => [Enzyme]-S-sulfanylcysteine. [Enzyme]-cysteine + L-Cysteine <=> [Enzyme]-S-sulfanylcysteine + L-Alanine (R07460, EC 2.8.1.7). Catalysed by cysteine desulfurase: iscS (ASA_2612).

This pathway is Thiamine metabolism - Aeromonas salmonicida subsp. salmonicida A449.
KEGG pathway asa00730
Class: Metabolism > Metabolism of cofactors and vitamins

Modules complete in this genome:
* Thiamine biosynthesis, prokaryotes, AIR (+ DXP/tyrosine) => TMP/TPP (M00127)
